AMP biosynthesis via salvage pathway in Komagataeibacter saccharivorans

Class: Purine metabolism. Proteins placed by automatic annotation (unreviewed entries).

Sub-pathway: AMP from ADP
Step 1 of 1: adenylate kinase (EC 2.7.4.3). Genes: adk (CD178_01851, A0A347WCL9)
  AMP + ATP = 2 ADP [RHEA:12973]

Sub-pathway: AMP from adenine
Step 1 of 1: adenine phosphoribosyltransferase (EC 2.4.2.7). Genes: apt (CD178_01022, A0A347WAC6)
  AMP + diphosphate = 5-phospho-alpha-D-ribose 1-diphosphate + adenine [RHEA:16609]
